Organism: Sanguibacter gelidistatuariae. Proteins placed by automatic annotation (unreviewed entries).

Sub-pathway: UDP-N-acetyl-alpha-D-glucosamine from N-acetyl-alpha-D-glucosamine 1-phosphate
Step 1 of 1: UDP-N-acetylglucosamine diphosphorylase (EC 2.7.7.23); glucosamine-1-phosphate N-acetyltransferase (EC 2.3.1.157). Genes: glmU (SAMN05216410_2481, A0A1G6QB16)
  N-acetyl-alpha-D-glucosamine 1-phosphate + UTP + H(+) = UDP-N-acetyl-alpha-D-glucosamine + diphosphate [RHEA:13509]
  alpha-D-glucosamine 1-phosphate + acetyl-CoA = N-acetyl-alpha-D-glucosamine 1-phosphate + CoA + H(+) [RHEA:13725]

Pathway: UDP-N-acetyl-alpha-D-glucosamine biosynthesis (nucleotide-sugar biosynthesis) in Sanguibacter gelidistatuariae.
